RNA polymerase in Bacteroides thetaiotaomicron VPI-5482

Genome GCF_000011065.1 (Bacteroidota); 6 of 16 orthologous groups present.

- RpoA, DNA-directed RNA polymerase, alpha subunit/40 kD subunit (COG0202): BT_RS13650 (WP_008762051.1, 330 aa)
- RpoB, DNA-directed RNA polymerase, beta subunit/140 kD subunit (COG0085): BT_RS13820 (WP_008762029.1, 1270 aa)
- RpoC, DNA-directed RNA polymerase, beta' subunit/160 kD subunit (COG0086): BT_RS13815 (WP_011108455.1, 1427 aa)
- RpoD, DNA-directed RNA polymerase, sigma subunit (sigma70/sigma32) (COG0568): BT_RS06635 (WP_002561589.1, 286 aa), BT_RS09680 (WP_011108049.1, 405 aa)
- RpoE, DNA-directed RNA polymerase specialized sigma subunit, sigma24 family (COG1595): BT_RS00690 (WP_008766735.1, 171 aa), BT_RS00925 (WP_008766239.1, 200 aa), BT_RS01225 (WP_011107186.1, 169 aa), BT_RS01595 (WP_008760619.1, 173 aa), BT_RS03760 (WP_008761425.1, 195 aa), BT_RS04865 (WP_008765757.1, 183 aa), BT_RS04925 (WP_008765767.1, 183 aa), BT_RS05295 (WP_008763535.1, 202 aa), BT_RS05560 (WP_005641942.1, 151 aa), BT_RS06050 (WP_008763441.1, 167 aa), BT_RS06450 (WP_008764987.1, 183 aa), BT_RS07885 (WP_032850560.1, 183 aa), BT_RS07950 (WP_008762155.1, 167 aa), BT_RS08200 (WP_008767907.1, 187 aa), BT_RS08760 (WP_008767805.1, 196 aa), BT_RS09205 (WP_008767733.1, 182 aa), BT_RS09525 (WP_008765464.1, 196 aa), BT_RS10355 (WP_008761066.1, 182 aa), BT_RS10980 (WP_008763953.1, 182 aa), BT_RS11055 (WP_008763967.1, 164 aa), BT_RS11120 (WP_011108164.1, 193 aa), BT_RS12045 (WP_011108272.1, 167 aa), BT_RS12470 (WP_005681497.1, 189 aa), BT_RS12610 (WP_008763624.1, 158 aa), BT_RS12955 (WP_016269926.1, 186 aa), BT_RS12990 (WP_011108357.1, 167 aa), BT_RS14075 (WP_011108473.1, 549 aa), BT_RS15275 (WP_011108581.1, 191 aa), BT_RS15405 (WP_008761748.1, 169 aa), BT_RS16150 (WP_011108700.1, 196 aa), BT_RS16560 (WP_008767492.1, 190 aa), BT_RS16600 (WP_011108735.1, 189 aa), BT_RS17190 (WP_008763658.1, 169 aa), BT_RS17495 (WP_008763722.1, 167 aa), BT_RS17775 (WP_008762480.1, 190 aa), BT_RS18905 (WP_008762686.1, 180 aa), BT_RS20150 (WP_011109055.1, 184 aa), BT_RS20545 (WP_008760954.1, 174 aa), BT_RS21445 (WP_008764449.1, 181 aa), BT_RS21940 (WP_008760019.1, 183 aa), BT_RS21980 (WP_008764520.1, 191 aa), BT_RS22205 (WP_008760068.1, 183 aa), BT_RS22500 (WP_008764619.1, 190 aa), BT_RS23045 (WP_008764719.1, 187 aa), BT_RS23365 (WP_008766891.1, 197 aa), BT_RS23395 (WP_008766886.1, 183 aa), BT_RS23415 (WP_008760363.1, 178 aa), BT_RS23705 (WP_011109391.1, 189 aa), BT_RS23780 (WP_008760422.1, 182 aa), BT_RS23790 (WP_008766766.1, 195 aa)
- RpoN, DNA-directed RNA polymerase specialized sigma subunit, sigma54 homolog (COG1508): BT_RS12750 (WP_011108333.1, 494 aa)
Not found in this genome: RpoE (COG3343), RpoEps (COG5503), RpoF (COG1460), RpoZ (COG1758), FliA (COG1191), RPB5 (COG2012), RPB7 (COG1095), RPB9 (COG1594), RPB11 (COG1761), RPC10 (COG1996)
